Phosphatidylglycerol biosynthesis in Enterobius vermicularis

Class: Phospholipid metabolism. Proteins placed by automatic annotation (unreviewed entries).

Sub-pathway: phosphatidylglycerol from CDP-diacylglycerol
Step 1 of 2: CDP-diacylglycerol--glycerol-3-phosphate 1-phosphatidyltransferase (EC 2.7.8.5). Genes: EVEC_LOCUS1338 (A0A0N4UVY8)
  a CDP-1,2-diacyl-sn-glycerol + sn-glycerol 3-phosphate = a 1,2-diacyl-sn-glycero-3-phospho-(1'-sn-glycero-3'-phosphate) + CMP + H(+) [RHEA:12593]
